One subsystem of 2817478.3 (emmamglass/ProbioticsAndWomensHealth), a genome-scale metabolic model of Bacillus hominis: 40 reactions and 65 genes.
The model file names no subsystems; reactions are grouped by the subsystem or pathway that their identifiers have in BiGG, VMH, KEGG or MetaCyc, so a group may be only a fragment of its pathway.
The model names genes by KEGG entries, such as bww:bwei_0811. These are probably homologs, not this organism's own genes.

1. L-Serine hydro-lyase (deaminating), EC 4.3.1.17
   L-Serine <=> Dehydroalanine + H2O  (cytosol)
   Genes: bww:bwei_0811 or bty:Btoyo_1383

2. Homoserine O-Succinyltransferase, EC 2.3.1.46
   L-Homoserine + Succinyl-CoA => O-Succinyl-L-homoserine + CoA  (cytosol)
   Genes: bww:bwei_0158 or ssyi:EKG83_28255 or bmyo:BG05_603

3. METBALT-RXN, EC 2.5.1.48, 4.3.1.-
   H2O + O-Succinyl-L-homoserine => NH3 + Succinate + H+ + 2-Oxobutyrate  (cytosol)
   Genes: btt:HD73_4560

4. O-Succinylhomoserine (Thiol)-Lyase, EC 2.5.1.48, 4.2.99.9
   L-Cysteine + O-Succinyl-L-homoserine => Succinate + H+ + (2R)-2-azaniumyl-4-{[(2R)-2-azaniumyl-2-carboxylatoethyl]sulfanyl}butanoate  (cytosol)
   Genes: btt:HD73_4560

5. Beta-cystathionase, EC 4.4.1.8
   (2R)-2-azaniumyl-4-{[(2R)-2-azaniumyl-2-carboxylatoethyl]sulfanyl}butanoate + H2O => NH3 + Pyruvate + Homocysteine  (cytosol)
   Genes: tta:Theth_1508 or bcf:bcf_24600 or btf:YBT020_20975 or fno:Fnod_0217

6. L-Cystine L-Cysteine-Lyase (Deaminating), EC 4.4.1.1, 4.4.1.8
   L-Cystine + H2O <=> Thiocysteine + NH3 + Pyruvate  (cytosol)
   Genes: tta:Theth_1508 or bcf:bcf_24600 or bce:BC4366 or btf:YBT020_20975 or fno:Fnod_0217

7. 3-Mercaptopyruvate:cyanide sulfurtransferase, EC 2.8.1.2
   Sulfite + Mercaptopyruvate <=> Pyruvate + H2S2O3  (cytosol)
   Genes: bwe:BcerKBAB4_1498 or nph:NP_2670A or bra:BRADO1848

8. 5-Methyltetrahydrofolate:L-homocysteine S-methyltransferase, EC 2.1.1.13
   Homocysteine + 5-Methyltetrahydrofolate <=> L-Methionine + Tetrahydrofolate  (cytosol)
   Genes: daa:AKL17_2636 or bww:bwei_0682

9. L-Methionine methanethiol-lyase (deaminating), EC 4.4.1.11
   H2O + L-Methionine => MTTL + NH3 + 2-Oxobutyrate  (cytosol)
   Genes: ppun:PP4_08180 or cbi:CLJ_B0032 or btb:BMB171_C4294

10. 2-keto-4-methylthiobutyrate transamination, EC 2.6.1.5, 2.6.1.57
   L-Glutamate + 4-methylthio 2-oxobutyrate <=> 2-Oxoglutarate + L-Methionine  (cytosol)
   Genes: ban:BA_4254 or mdv:C5Q96_00430

11. L-Cysteate:2-oxoglutarate aminotransferase, EC 2.6.1.1
   2-Oxoglutarate + L-Cysteate <=> L-Glutamate + 3-Sulfopyruvate  (cytosol)
   Genes: bwe:BcerKBAB4_1470

12. 3-Sulfino-L-Alanine:2-Oxoglutarate Aminotransferase, EC 2.6.1.1
   2-Oxoglutarate + 3-Sulfinoalanine <=> 3-Sulfinopyruvate + L-Glutamate  (cytosol)
   Genes: bwe:BcerKBAB4_1470

13. CGT, EC 2.6.1.1, 2.6.1.3
   L-Glutamate + Mercaptopyruvate <=> 2-Oxoglutarate + L-Cysteine  (cytosol)
   Genes: bwe:BcerKBAB4_1470

14. L-Cysteine Hydrogen-Sulfide-Lyase (Deaminating; Pyruvate-Forming), EC 4.1.99.1, 4.4.1.1, 4.4.1.28
   H2O + L-Cysteine => NH3 + Pyruvate + H+ + H2S  (cytosol)
   Genes: tta:Theth_1508 or bcf:bcf_24600 or bce:BC4366 or btf:YBT020_20975 or fno:Fnod_0217

15. O-Acetyl-L-Homoserine:Hydrogen Sulfide S-(3-Amino-3-Carboxypropyl)Transferase, EC 2.5.1.49, 4.2.99.10
   H2S + O-Acetyl-L-homoserine => Homocysteine + Acetate  (cytosol)
   Genes: bmyo:BG05_602

16. 5-Methyltetrahydropteroyltriglutamate---Homocysteine S-Methyltransferase, EC 2.1.1.14
   Homocysteine + 5-Methyltetrahydropteroyltri-L-glutamate => L-Methionine + Tetrahydropteroyltri-L-glutamate  (cytosol)
   Genes: bwe:BcerKBAB4_3831

17. Methionine Adenosyltransferase, EC 2.5.1.6
   H2O + ATP + L-Methionine => Phosphate + PPi + S-Adenosyl-L-methionine + H+  (cytosol)
   Genes: bwd:CT694_25490

18. DNA (cytosine-5-)-methyltransferase, EC 2.1.1.37
   DNA cytosine + S-Adenosyl-L-methionine <=> DNA 5-methylcytosine + S-Adenosyl-homocysteine + H+  (cytosol)
   Genes: bcu:BCAH820_4397 or bwd:CT694_13865 or cfc:CFLV_04935 or bww:bwei_4082 or rto:RTO_14860 or ank:AnaeK_3948 or bwd:CT694_13860

19. S-Adenosyl-L-homocysteine homocysteinylribohydrolase, EC 3.2.2.9
   H2O + S-Adenosyl-homocysteine <=> S-Ribosylhomocysteine + Adenine  (cytosol)
   Genes: bwe:BcerKBAB4_2671 or btm:MC28_2455 or btm:MC28_1756 or bwe:BcerKBAB4_4221

20. S-Methyl-5'-Thioadenosine:Phosphate S-Methyl-5-Thio-Alpha-D-Ribosyl-Transferase, EC 2.4.2.28
   methylthioribose-1-phosphate + Adenine => Phosphate + 5-Methylthioadenosine  (cytosol)
   Genes: thef:E1B22_09150

21. 5'-methylthioadenosine nucleosidase, EC 3.2.2.16, 3.2.2.9
   H2O + 5-Methylthioadenosine <=> 5-Methylthio-D-ribose + Adenine  (cytosol)
   Genes: bwe:BcerKBAB4_2671 or btm:MC28_2455 or btm:MC28_1756 or bwe:BcerKBAB4_4221

22. ATP:S5-methyl-5-thio-D-ribose 1-phosphotransferase, EC 2.7.1.100
   ATP + 5-Methylthio-D-ribose => ADP + H+ + methylthioribose-1-phosphate  (cytosol)
   Genes: ban:BA_4252 or bww:bwei_5163

23. 5-Methylthio-5-deoxy-D-ribose-1-phosphate ketol-isomerase, EC 5.3.1.23
   methylthioribose-1-phosphate <=> methylthioribulose-1-phosphate  (cytosol)
   Genes: bce:BC4032 or bwe:BcerKBAB4_0327 or aae:aq_2114

24. S-Methyl-5-thio-D-ribulose-1-phosphate hydro-lyase, EC 4.2.1.109
   methylthioribulose-1-phosphate => 2,3-diketo5-methylthio-1-phosphopentane + H2O  (cytosol)
   Genes: bwe:BcerKBAB4_1246 or bca:BCE_4105

25. 2,3-Diketo-5-Methylthiopentyl-1-Phosphate Keto---Enol-Isomerase, EC 3.1.3.77, 5.3.2.5
   2,3-diketo5-methylthio-1-phosphopentane <=> 2-Hydroxy-3-keto-5-methylthiopentenyl-1-phosphate  (cytosol)
   Genes: bcr:BCAH187_A4167

26. 2-hydroxy-3-keto-5-methylthiopentenyl-1-phosphate phophatase, EC 3.1.3.77, 3.1.3.87
   H2O + 2-Hydroxy-3-keto-5-methylthiopentenyl-1-phosphate => Phosphate + 1,2-dihydroxy-3-keto-5-methylthiopentene  (cytosol)
   Genes: btm:MC28_3329

27. 1,2-Dihydroxy-5-(Methylthio)Pent-1-En-3-One:Oxygen Oxidoreductase, EC 1.13.11.54
   O2 + 1,2-dihydroxy-3-keto-5-methylthiopentene => Formate + 4-methylthio 2-oxobutyrate + 2 H+  (cytosol)
   Genes: btt:HD73_4338

28. Putrescine Aminopropyltransferase, EC 2.5.1.16
   Putrescine + S-Adenosylmethioninamine <=> H+ + 5-Methylthioadenosine + Spermidine  (cytosol)
   Genes: ban:BA_5619 or btb:BMB171_C4804

29. S-Adenosylmethioninamine:Spermidine 3-Aminopropyltransferase, EC 2.5.1.16, 2.5.1.22
   Spermine + H+ + 5-Methylthioadenosine <=> Spermidine + S-Adenosylmethioninamine  (cytosol)
   Genes: ban:BA_5619 or btb:BMB171_C4804

30. S-(5-deoxy-D-ribos-5-yl)-L-homocysteine homocysteine-lyase[(4S)-4,5-dihydroxypentan-2,3-dione-forming], EC 4.4.1.21
   S-Ribosylhomocysteine => N-(3-Oxododecanoyl)homoserine lactone + Homocysteine  (cytosol)
   Genes: ban:BA_5047

31. Adenosylmethionine Decarboxylase, EC 4.1.1.50
   S-Adenosyl-L-methionine + H+ => S-Adenosylmethioninamine + CO2  (cytosol)
   Genes: bww:bwei_4580 or ban:BA_4825

32. L-methionine:oxidized-thioredoxin S-oxidoreductase, EC 1.8.4.13, 1.8.4.14
   H2O + L-Methionine + trdox <=> L-Methionine S-oxide + trdrd  (cytosol)
   Genes: bww:bwei_0239

33. Cysteine Synthase, EC 2.5.1.47, 2.5.1.65
   H2S + O-Acetyl-L-serine => Acetate + L-Cysteine  (cytosol)
   Genes: cml:BN424_58 or cbut:ATN24_11125 or pfla:Pflav_073950 or bwe:BcerKBAB4_1691 or bty:Btoyo_2767

34. Cysteine Dioxygenase, EC 1.13.11.20
   O2 + L-Cysteine <=> 3-Sulfinoalanine + H+  (cytosol)
   Genes: sur:STAUR_8399

35. O-Acetyl-L-Homoserine Succinate-Lyase (Adding Cysteine), EC 2.5.1.48
   L-Cysteine + O-Acetyl-L-homoserine => Acetate + H+ + Cystathionine  (cytosol)
   Genes: btt:HD73_4560

36. (R)-2-hydroxyacid:NAD+ oxidoreductase, EC 1.1.1.272, 1.1.1.337
   (2R)-3-Sulfolactate + NAD <=> 3-Sulfopyruvate + NADH + H+  (cytosol)
   Genes: ban:BA_4837

37. Acetyl-CoA:L-homoserine O-acetyltransferase, EC 2.3.1.31
   Acetyl-CoA + L-Homoserine => CoA + O-Acetyl-L-homoserine  (cytosol)
   Genes: bww:bwei_0158 or ssyi:EKG83_28255 or bmyo:BG05_603

38. 3-Mercaptolactate:NAD+ oxidoreductase, EC 1.1.1.27
   3-Mercaptolactate + NAD <=> Mercaptopyruvate + NADH + H+  (cytosol)
   Genes: btc:CT43_CH4897 or bwe:BcerKBAB4_1798 or bmyo:BG05_1025

39. Serine Acetyltransferase, EC 2.3.1.30
   Acetyl-CoA + L-Serine <=> CoA + O-Acetyl-L-serine  (cytosol)
   Genes: btm:MC28_4801

40. D-Cysteine Desulfhydrase, EC 4.4.1.15
   D-Cysteine + H2O => NH3 + Pyruvate + H+ + H2S  (cytosol)
   Genes: bcb:BCB4264_A3235

Genes: bww:bwei_0811, bty:Btoyo_1383, btt:HD73_4338, bmyo:BG05_602, bww:bwei_0158, ssyi:EKG83_28255, bmyo:BG05_603, tta:Theth_1508, bcf:bcf_24600, bce:BC4366, btf:YBT020_20975, fno:Fnod_0217, sur:STAUR_8399, btc:CT43_CH4897, bwe:BcerKBAB4_1798, bmyo:BG05_1025, bcu:BCAH820_4397, bwd:CT694_13865, cfc:CFLV_04935, bww:bwei_4082, rto:RTO_14860, ank:AnaeK_3948, bwd:CT694_13860, bwe:BcerKBAB4_1498, nph:NP_2670A, bra:BRADO1848, thef:E1B22_09150, bwe:BcerKBAB4_2671, btm:MC28_2455, btm:MC28_1756, bwe:BcerKBAB4_4221, bce:BC4032, bwe:BcerKBAB4_0327, aae:aq_2114, ban:BA_4252, bww:bwei_5163, cml:BN424_58, cbut:ATN24_11125, pfla:Pflav_073950, bwe:BcerKBAB4_1691, bty:Btoyo_2767, bww:bwei_4580, ban:BA_4825, bcr:BCAH187_A4167, daa:AKL17_2636, bww:bwei_0682, ppun:PP4_08180, cbi:CLJ_B0032, btb:BMB171_C4294, ban:BA_4837, bwe:BcerKBAB4_1246, bca:BCE_4105, btm:MC28_4801, bwe:BcerKBAB4_1470, btt:HD73_4560, ban:BA_4254, mdv:C5Q96_00430, ban:BA_5619, btb:BMB171_C4804, bwd:CT694_25490, btm:MC28_3329, bww:bwei_0239, bwe:BcerKBAB4_3831, bcb:BCB4264_A3235, ban:BA_5047

Subsystem: Cysteine and methionine metabolism